Cell cycle organisation > cytokinesis > cell-plate formation > SNARE cell-plate vesicle fusion complex
Oryza alta, MapMan bin assignment (PLAZA 5.0)

Identifier: 13.4.2.3
Parent bin: Cell cycle organisation > cytokinesis > cell-plate formation
Child terms with annotated genes: Cell cycle organisation > cytokinesis > cell-plate formation > SNARE cell-plate vesicle fusion complex > Qa-SNARE component KNOLLE (2); Cell cycle organisation > cytokinesis > cell-plate formation > SNARE cell-plate vesicle fusion complex > Qb-SNARE component NPSN11 (2); Cell cycle organisation > cytokinesis > cell-plate formation > SNARE cell-plate vesicle fusion complex > Qc-SNARE component SYP71 (7); Cell cycle organisation > cytokinesis > cell-plate formation > SNARE cell-plate vesicle fusion complex > R-SNARE component VAMP721/VAMP722 (9)

Cell cycle organisation > cytokinesis > cell-plate formation > SNARE cell-plate vesicle fusion complex > Qa-SNARE component KNOLLE (2):
- GWHGAZTO026570
- GWHGAZTO076459

Cell cycle organisation > cytokinesis > cell-plate formation > SNARE cell-plate vesicle fusion complex > Qb-SNARE component NPSN11 (2):
GWHGAZTO073362, GWHGAZTO089258

Cell cycle organisation > cytokinesis > cell-plate formation > SNARE cell-plate vesicle fusion complex > Qc-SNARE component SYP71 (7):
- GWHGAZTO056775
- GWHGAZTO050963
- GWHGAZTO036072
- GWHGAZTO004431
- GWHGAZTO097407
- GWHGAZTO056774
- GWHGAZTO085015

Cell cycle organisation > cytokinesis > cell-plate formation > SNARE cell-plate vesicle fusion complex > R-SNARE component VAMP721/VAMP722 (9):
GWHGAZTO022287, GWHGAZTO090465, GWHGAZTO042822, GWHGAZTO000661, GWHGAZTO027192, GWHGAZTO077055, GWHGAZTO016085, GWHGAZTO090076, GWHGAZTO067877
